Protein lipoylation via endogenous pathway in Sphingobium wenxiniae

Class: Protein modification. Proteins placed by automatic annotation (unreviewed entries).

Sub-pathway: protein N(6)-(lipoyl)lysine from octanoyl-[acyl-carrier-protein]
Step 1 of 2: lipoyl(octanoyl) transferase (EC 2.3.1.181). Genes: lipB (ATN00_06790, A0A0S3EXC0), lipB (IQ35_03439, A0A562K4K7)
  octanoyl-[ACP] + L-lysyl-[protein] = N(6)-octanoyl-L-lysyl-[protein] + holo-[ACP] + H(+) [RHEA:17665]
Step 2 of 2: lipoyl synthase (EC 2.8.1.8). Genes: lipA (ATN00_13985, A0A0S3F0S5), lipA (IQ35_00090, A0A562KQ36)
  [[Fe-S] cluster scaffold protein carrying a second [4Fe-4S](2+) cluster] + N(6)-octanoyl-L-lysyl-[protein] + 2 oxidized [2Fe-2S]-[ferredoxin] + 2 S-adenosyl-L-methionine + 4 H(+) = [[Fe-S] cluster scaffold protein] + N(6)-[(R)-dihydrolipoyl]-L-lysyl-[protein] + 4 Fe(3+) + 2 hydrogen sulfide + 2 5'-deoxyadenosine + 2 L-methionine + 2 reduced [2Fe-2S]-[ferredoxin] [RHEA:16585]
